FAD biosynthesis in Paenirhodobacter enshiensis

Class: Cofactor biosynthesis. Proteins placed by automatic annotation (unreviewed entries).

Sub-pathway: FAD from FMN
Step 1 of 1: FAD synthase (EC 2.7.7.2); riboflavin kinase (EC 2.7.1.26). Genes: CG50_08865 (A0A086Y635)
  FMN + ATP + H(+) = FAD + diphosphate [RHEA:17237]
  riboflavin + ATP = FMN + ADP + H(+) [RHEA:14357]
